Pyrimidine metabolism - Haematobacter massiliensis
KEGG pathway hml00240
Organism: Haematobacter massiliensis (Prokaryotes > Bacteria > Alphaproteobacteria > Haematobacter)
Derived from the reference map by orthology, which does not show that the pathway is active here.
Class: Metabolism > Nucleotide metabolism

Pyrimidine deoxyribonucleotide biosynthesis, UDP => dTTP (module M00938, complete in this genome):
(1) UDP => dUDP. dUDP + Thioredoxin disulfide + H2O <=> Thioredoxin + UDP (R02018, EC 1.17.4.1). Catalysed by ribonucleoside-diphosphate reductase alpha chain: nrdE (HmaOT1_17700), HmaOT1_05775; ribonucleoside-diphosphate reductase beta chain: nrdF (HmaOT1_17695).
(2) dUDP <=> dUTP. ATP + dUDP <=> ADP + dUTP (R02331, EC 2.7.4.6). Catalysed by nucleoside-diphosphate kinase: HmaOT1_11095.
(3) dUTP => dUMP. dUTP + H2O <=> dUMP + Diphosphate (R02100, EC 3.6.1.23). Catalysed by dUTP diphosphatase: HmaOT1_05680.
(4) dUMP => dTMP. 5,10-Methylenetetrahydrofolate + dUMP + NADPH + H+ <=> Tetrahydrofolate + dTMP + NADP+ (R06613, EC 2.1.1.148). Catalysed by thymidylate synthase (FAD): HmaOT1_09590.
(5) dTMP => dTDP. ATP + dTMP <=> ADP + dTDP (R02094, EC 2.7.4.9). Catalysed by dTMP kinase: tmk (HmaOT1_05795).
(6) dTDP <=> dTTP. ATP + dTDP <=> ADP + dTTP (R02093, EC 2.7.4.6). Catalysed by nucleoside-diphosphate kinase: HmaOT1_11095.

Pyrimidine ribonucleotide biosynthesis, UMP => UDP/UTP,CDP/CTP (module M00052, complete in this genome):
(1) UMP <=> UDP. ATP + UMP <=> ADP + UDP (R00158, EC 2.7.4.22). Catalysed by uridylate kinase: HmaOT1_06495.
(2) UDP <=> UTP. ATP + UDP <=> ADP + UTP (R00156, EC 2.7.4.6). Catalysed by nucleoside-diphosphate kinase: HmaOT1_11095.
(3) UTP => CTP. ATP + UTP + Ammonia <=> ADP + Orthophosphate + CTP (R00571, EC 6.3.4.2). Catalysed by CTP synthase: HmaOT1_09485. Alternatively: ATP + UTP + L-Glutamine + H2O <=> ADP + Orthophosphate + CTP + L-Glutamate (R00573, EC 6.3.4.2). Catalysed by CTP synthase: HmaOT1_09485.
(4) CTP <=> CDP. ATP + CDP <=> ADP + CTP (R00570, EC 2.7.4.6). Catalysed by nucleoside-diphosphate kinase: HmaOT1_11095.

Deoxyribonucleotide biosynthesis, ADP/GDP/CDP/UDP => dATP/dGTP/dCTP/dUTP (module M00053, complete in this genome):
(1) ADP => dADP. dADP + Thioredoxin disulfide + H2O <=> Thioredoxin + ADP (R02017, EC 1.17.4.1). Catalysed by ribonucleoside-diphosphate reductase alpha chain: nrdE, HmaOT1_05775; ribonucleoside-diphosphate reductase beta chain: nrdF.
(2) dADP => dATP. ATP + dADP <=> ADP + dATP (R01137, EC 2.7.4.6). Catalysed by nucleoside-diphosphate kinase: HmaOT1_11095.
(3) New starting compound: GDP => dGDP. dGDP + Thioredoxin disulfide + H2O <=> GDP + Thioredoxin (R02019, EC 1.17.4.1). Catalysed by ribonucleoside-diphosphate reductase alpha chain: nrdE, HmaOT1_05775; ribonucleoside-diphosphate reductase beta chain: nrdF.
(4) dGDP => dGTP. ATP + dGDP <=> ADP + dGTP (R01857, EC 2.7.4.6). Catalysed by nucleoside-diphosphate kinase: HmaOT1_11095.
(5) New starting compound: CDP => dCDP. dCDP + Thioredoxin disulfide + H2O <=> Thioredoxin + CDP (R02024, EC 1.17.4.1). Catalysed by ribonucleoside-diphosphate reductase alpha chain: nrdE, HmaOT1_05775; ribonucleoside-diphosphate reductase beta chain: nrdF.
(6) dCDP <=> dCTP. ATP + dCDP <=> ADP + dCTP (R02326, EC 2.7.4.6). Catalysed by nucleoside-diphosphate kinase: HmaOT1_11095.
(7) New starting compound: UDP => dUDP. Reaction R02018 (nrdE, HmaOT1_05775, nrdF), as in step 1 of module M00938.
(8) dUDP <=> dUTP. Reaction R02331 (HmaOT1_11095), as in step 2 of module M00938.

De novo pyrimidine biosynthesis, glutamine (+ PRPP) => UMP (module M00051, partly present):
(1) L-Glutamine => Carbamoyl phosphate. 2 ATP + L-Glutamine + HCO3- + H2O <=> 2 ADP + Orthophosphate + L-Glutamate + Carbamoyl phosphate (R00575, EC 6.3.5.5). Catalysed by carbamoyl-phosphate synthase large subunit: carB (HmaOT1_03345); carbamoyl-phosphate synthase small subunit: carA (HmaOT1_11070).
(2) Carbamoyl phosphate => N-Carbamoyl-L-aspartate. Carbamoyl phosphate + L-Aspartate <=> Orthophosphate + N-Carbamoyl-L-aspartate (R01397, EC 2.1.3.2). Catalysed by aspartate carbamoyltransferase catalytic subunit: HmaOT1_03750.
(3) N-Carbamoyl-L-aspartate <=> (S)-Dihydroorotate. (S)-Dihydroorotate + H2O <=> N-Carbamoyl-L-aspartate (R01993, EC 3.5.2.3). Catalysed by dihydroorotase: HmaOT1_03740, HmaOT1_02080.
(4) (S)-Dihydroorotate <=> Orotate. (S)-Dihydroorotate + Quinone <=> Orotate + Hydroquinone (R01868, EC 1.3.5.2). Catalysed by dihydroorotate dehydrogenase: HmaOT1_03520.
(5) Orotate + 5-Phospho-alpha-D-ribose 1-diphosphate <=> Orotidine 5'-phosphate. Orotidine 5'-phosphate + Diphosphate <=> Orotate + 5-Phospho-alpha-D-ribose 1-diphosphate (R01870, EC 2.4.2.10). Catalysed by orotate phosphoribosyltransferase: HmaOT1_02075.
(6) Orotidine 5'-phosphate => UMP. Orotidine 5'-phosphate <=> UMP + CO2 (R00965, EC 4.1.1.23). Catalysed by orotidine-5'-phosphate decarboxylase: HmaOT1_01970.

Pyrimidine degradation, uracil => beta-alanine, thymine => 3-aminoisobutanoate (module M00046, partly present):
(1) Uracil <=> 5,6-Dihydrouracil. Reaction R00978 or R00977. No gene is listed for this step.
(2) 5,6-Dihydrouracil <=> 3-Ureidopropionate. 5,6-Dihydrouracil + H2O <=> 3-Ureidopropionate (R02269, EC 3.5.2.2). Catalysed by dihydropyrimidinase: hydA (HmaOT1_04205).
(3) 3-Ureidopropionate => beta-Alanine. 3-Ureidopropionate + H2O <=> beta-Alanine + CO2 + Ammonia (R00905, EC 3.5.1.6). Catalysed by beta-ureidopropionase / N-carbamoyl-L-amino-acid hydrolase: HmaOT1_17690, HmaOT1_04200.
(4) New starting compound: Thymine <=> (R)-5,6-Dihydrothymine. Reaction R01415 or R11026. No gene is listed for this step.
(5) (R)-5,6-Dihydrothymine <=> (R)-3-Ureidoisobutyrate. (R)-5,6-Dihydrothymine + H2O <=> (R)-3-Ureidoisobutyrate (R03055, EC 3.5.2.2). Catalysed by dihydropyrimidinase: hydA.
(6) (R)-3-Ureidoisobutyrate => (R)-3-Amino-2-methylpropanoate. (R)-3-Ureidoisobutyrate + H2O <=> (R)-3-Amino-2-methylpropanoate + CO2 + Ammonia (R04666, EC 3.5.1.6). Catalysed by beta-ureidopropionase / N-carbamoyl-L-amino-acid hydrolase: HmaOT1_17690, HmaOT1_04200.

Pyrimidine degradation, uracil => 3-hydroxypropanoate (module M00939, partly present):
(1) Uracil => (Z)-3-Ureidoacrylate peracid. Uracil + Reduced FMN + Oxygen <=> (Z)-3-Ureidoacrylate peracid + FMN (R09936, EC 1.14.99.46). Catalysed by pyrimidine oxygenase: rutA (HmaOT1_07750).
(2) (Z)-3-Ureidoacrylate peracid => (Z)-3-Peroxyaminoacrylate. (Z)-3-Ureidoacrylate peracid + H2O <=> (Z)-3-Peroxyaminoacrylate + Carbamate (R09947, EC 3.5.1.110). Catalysed by ureidoacrylate peracid hydrolase: rutB (HmaOT1_07745).
(3) (Z)-3-Peroxyaminoacrylate <=> Aminoacrylate (R09982). Catalysed by aminoacrylate peracid reductase: rutC (HmaOT1_07740).
(4) Aminoacrylate => 3-Oxopropanoate. Aminoacrylate + H2O <=> 3-Oxopropanoate + Ammonia (R09983, EC 3.5.1.-). Catalysed by aminoacrylate hydrolase: rutD (HmaOT1_07735).
(5) 3-Oxopropanoate => 3-Hydroxypropanoate. Reaction R09289. No gene is listed for this step.

Further reactions:
  Uracil => UMP. UMP + Diphosphate <=> Uracil + 5-Phospho-alpha-D-ribose 1-diphosphate (R00966, EC 2.4.2.9). Catalysed by uracil phosphoribosyltransferase: HmaOT1_03415.
  UMP => Uridine. UMP + H2O <=> Uridine + Orthophosphate (R00963, EC 3.1.3.5). Catalysed by 5'/3'-nucleotidase: surE (HmaOT1_04995); 5'-nucleotidase / UDP-sugar diphosphatase: HmaOT1_03530.
  Uracil <=> Pseudouridine 5'-phosphate. Uracil + D-Ribose 5-phosphate <=> Pseudouridine 5'-phosphate + H2O (R01055, EC 4.2.1.70). Catalysed by pseudouridylate synthase: HmaOT1_07780.
  dUMP => dUDP. ATP + dUMP <=> ADP + dUDP (R02098, EC 2.7.4.9). Catalysed by dTMP kinase: tmk.
  dUMP => Deoxyuridine. dUMP + H2O <=> Deoxyuridine + Orthophosphate (R02102, EC 3.1.3.5, 3.1.3.89). Catalysed by 5'/3'-nucleotidase: surE; 5'-nucleotidase: HmaOT1_12755; 5'-nucleotidase / UDP-sugar diphosphatase: HmaOT1_03530.
  Deoxyuridine => dUMP. ATP + Deoxyuridine <=> ADP + dUMP (R02099, EC 2.7.1.21). Catalysed by thymidine kinase: HmaOT1_02780.
  Deoxyuridine <=> Uracil. Deoxyuridine + Orthophosphate <=> Uracil + 2-Deoxy-D-ribose 1-phosphate (R02484, EC 2.4.2.4). Catalysed by thymidine phosphorylase: HmaOT1_03400.
  dTMP => Thymidine. dTMP + H2O <=> Thymidine + Orthophosphate (R01569, EC 3.1.3.5, 3.1.3.89). Catalysed by 5'/3'-nucleotidase: surE; 5'-nucleotidase: HmaOT1_12755; 5'-nucleotidase / UDP-sugar diphosphatase: HmaOT1_03530.
  Thymidine => dTMP. ATP + Thymidine <=> ADP + dTMP (R01567, EC 2.7.1.21). Catalysed by thymidine kinase: HmaOT1_02780.
  Thymidine <=> Thymine + 2-Deoxy-D-ribose 1-phosphate. Thymidine + Orthophosphate <=> Thymine + 2-Deoxy-D-ribose 1-phosphate (R01570, EC 2.4.2.4). Catalysed by thymidine phosphorylase: HmaOT1_03400.
  dTTP => dTMP. dTTP + H2O <=> dTMP + Diphosphate (R11323, EC 3.6.1.9, 3.6.1.-). Catalysed by nucleoside triphosphate diphosphatase: HmaOT1_08950; nucleoside triphosphate pyrophosphatase: HmaOT1_07010, maf (HmaOT1_13765).
  Ureidoacrylate => Aminoacrylate + Carbamate. Ureidoacrylate + H2O <=> Aminoacrylate + Carbamate (R09980, EC 3.5.1.110). Catalysed by ureidoacrylate peracid hydrolase: rutB.
  UTP => UMP. UTP + H2O <=> UMP + Diphosphate (R00662, EC 3.6.1.9, 3.6.1.-). Catalysed by nucleoside triphosphate diphosphatase: HmaOT1_08950; nucleoside triphosphate pyrophosphatase: HmaOT1_07010, maf.
  CTP => CMP. CTP + H2O <=> CMP + Diphosphate (R00515, EC 3.6.1.9, 3.6.1.-). Catalysed by nucleoside triphosphate diphosphatase: HmaOT1_08950; nucleoside triphosphate pyrophosphatase: HmaOT1_07010, maf.
  Cytosine => Uracil. Cytosine + H2O <=> Uracil + Ammonia (R00974, EC 3.5.4.1). Catalysed by cytosine/creatinine deaminase: HmaOT1_17055, HmaOT1_16435, HmaOT1_15000, HmaOT1_05300.
  CMP => Cytidine. CMP + H2O <=> Cytidine + Orthophosphate (R00511, EC 3.1.3.5). Catalysed by 5'/3'-nucleotidase: surE; 5'-nucleotidase / UDP-sugar diphosphatase: HmaOT1_03530.
  CMP <=> CDP. ATP + CMP <=> ADP + CDP (R00512, EC 2.7.4.25). Catalysed by CMP/dCMP kinase: HmaOT1_02820.
  dCMP => Deoxycytidine. dCMP + H2O <=> Deoxycytidine + Orthophosphate (R01664, EC 3.1.3.5, 3.1.3.89). Catalysed by 5'/3'-nucleotidase: surE; 5'-nucleotidase: HmaOT1_12755; 5'-nucleotidase / UDP-sugar diphosphatase: HmaOT1_03530.
  dCMP <=> dCDP. ATP + dCMP <=> ADP + dCDP (R01665, EC 2.7.4.25). Catalysed by CMP/dCMP kinase: HmaOT1_02820.
  2'-Deoxy-5-hydroxymethylcytidine-5'-diphosphate => 2'-Deoxy-5-hydroxymethylcytidine-5'-triphosphate. 2'-Deoxy-5-hydroxymethylcytidine-5'-diphosphate + ATP <=> 2'-Deoxy-5-hydroxymethylcytidine-5'-triphosphate + ADP (R00139, EC 2.7.4.6). Catalysed by nucleoside-diphosphate kinase: HmaOT1_11095.
  Deoxycytidine => Deoxyuridine. Deoxycytidine + H2O <=> Deoxyuridine + Ammonia (R02485, EC 3.5.4.5). Catalysed by cytidine deaminase: HmaOT1_03395.
  dCTP => dUTP. dCTP + H2O <=> dUTP + Ammonia (R02325, EC 3.5.4.13). Catalysed by dCTP deaminase: HmaOT1_11470.
  Cytidine => Uridine. Cytidine + H2O <=> Uridine + Ammonia (R01878, EC 3.5.4.5). Catalysed by cytidine deaminase: HmaOT1_03395.
  5-Methylcytosine => Thymine. 5-Methylcytosine + H2O <=> Thymine + Ammonia (R01411, EC 3.5.4.1). Catalysed by cytosine/creatinine deaminase: HmaOT1_17055, HmaOT1_16435, HmaOT1_15000, HmaOT1_05300.
  2',3'-Cyclic UMP => 3'-UMP. 2',3'-Cyclic UMP + H2O <=> 3'-UMP (R03538, EC 3.1.4.16). Catalysed by 2',3'-cyclic-nucleotide 2'-phosphodiesterase / 3'-nucleotidase: HmaOT1_12655; 2',3'-cyclic-nucleotide 2'-phosphodiesterase: HmaOT1_05485.
  3'-UMP => Uridine. 3'-UMP + H2O <=> Uridine + Orthophosphate (R01877, EC 3.1.3.6). Catalysed by 2',3'-cyclic-nucleotide 2'-phosphodiesterase / 3'-nucleotidase: HmaOT1_12655; 5'/3'-nucleotidase: surE.
  2',3'-Cyclic CMP => 3'-CMP. 2',3'-Cyclic CMP + H2O <=> 3'-CMP (R03929, EC 3.1.4.16). Catalysed by 2',3'-cyclic-nucleotide 2'-phosphodiesterase / 3'-nucleotidase: HmaOT1_12655; 2',3'-cyclic-nucleotide 2'-phosphodiesterase: HmaOT1_05485.
  3'-CMP => Cytidine. 3'-CMP + H2O <=> Cytidine + Orthophosphate (R02370, EC 3.1.3.6). Catalysed by 2',3'-cyclic-nucleotide 2'-phosphodiesterase / 3'-nucleotidase: HmaOT1_12655; 5'/3'-nucleotidase: surE.

Modules complete in this genome:
  Pyrimidine ribonucleotide biosynthesis, UMP => UDP/UTP,CDP/CTP (M00052)
  Deoxyribonucleotide biosynthesis, ADP/GDP/CDP/UDP => dATP/dGTP/dCTP/dUTP (M00053)
  Pyrimidine deoxyribonucleotide biosynthesis, UDP => dTTP (M00938)
